One carbon pool by folate - Kwoniella shivajii
KEGG pathway ksh00670
Organism: Kwoniella shivajii (Eukaryotes > Fungi > Basidiomycetes > Tremellomycetes)
The steps and any description are KEGG's general ones. This genome's genes are matched to them by orthology.
Class: Metabolism > Metabolism of cofactors and vitamins

C1-unit interconversion, eukaryotes (module M00141, complete in this genome)
(1) Tetrahydrofolate <=> 5,10-Methylenetetrahydrofolate. 5,10-Methylenetetrahydrofolate + Glycine + H2O <=> Tetrahydrofolate + L-Serine (R00945, EC 2.1.2.1). Catalysed by glycine hydroxymethyltransferase: IL334_001723 (87953854).
(2) 5,10-Methylenetetrahydrofolate <=> 5,10-Methenyltetrahydrofolate. 5,10-Methylenetetrahydrofolate + NADP+ <=> 5,10-Methenyltetrahydrofolate + NADPH (R01220, EC 1.5.1.5). Catalysed by methylenetetrahydrofolate dehydrogenase (NADP+) / methenyltetrahydrofolate cyclohydrolase / formyltetrahydrofolate synthetase: IL334_005652 (87957782). Alternatively: 5,10-Methylenetetrahydrofolate + NAD+ <=> 5,10-Methenyltetrahydrofolate + NADH (R01218, EC 1.5.1.15). Catalysed by methylenetetrahydrofolate dehydrogenase (NAD+): IL334_005947 (87958077).
(3) 5,10-Methenyltetrahydrofolate <=> 10-Formyltetrahydrofolate. 5,10-Methenyltetrahydrofolate + H2O <=> 10-Formyltetrahydrofolate + H+ (R01655, EC 3.5.4.9). Catalysed by methylenetetrahydrofolate dehydrogenase (NADP+) / methenyltetrahydrofolate cyclohydrolase / formyltetrahydrofolate synthetase: IL334_005652.
(4) 10-Formyltetrahydrofolate <=> Tetrahydrofolate. Tetrahydrofolate + Formate + ATP <=> ADP + Orthophosphate + 10-Formyltetrahydrofolate (R00943, EC 6.3.4.3). Catalysed by methylenetetrahydrofolate dehydrogenase (NADP+) / methenyltetrahydrofolate cyclohydrolase / formyltetrahydrofolate synthetase: IL334_005652.

Cysteine biosynthesis, homocysteine + serine => cysteine (module M00338, complete in this genome)
(1) L-Serine + L-Homocysteine => L-Cystathionine. L-Serine + L-Homocysteine <=> L-Cystathionine + H2O (R01290, EC 4.2.1.22). Catalysed by cystathionine beta-synthase: IL334_007644 (87959774).
(2) L-Cystathionine => L-Cysteine. L-Cystathionine + H2O <=> L-Cysteine + Ammonia + 2-Oxobutanoate (R01001, EC 4.4.1.1). Catalysed by cystathionine gamma-lyase: IL334_005003 (87957134).

Methionine degradation (module M00035, partly present)
(1) L-Methionine => S-Adenosyl-L-methionine. Orthophosphate + Diphosphate + S-Adenosyl-L-methionine <=> ATP + L-Methionine + H2O (R00177, EC 2.5.1.6). Catalysed by S-adenosylmethionine synthetase: IL334_000182 (87952313), IL334_004029 (87956160).
(2) S-Adenosyl-L-methionine => S-Adenosyl-L-homocysteine. Reaction R04858. No gene is listed for this step.
(3) S-Adenosyl-L-homocysteine => L-Homocysteine. S-Adenosyl-L-homocysteine + H2O <=> Adenosine + L-Homocysteine (R00192, EC 3.13.2.1). Catalysed by adenosylhomocysteinase: IL334_001826 (87953957).
(4) L-Serine + L-Homocysteine => L-Cystathionine. Reaction R01290 (IL334_007644), as in step 1 of module M00338.

Further reactions
  Betaine aldehyde => Betaine. Betaine aldehyde + NAD+ + H2O <=> Betaine + NADH + 2 H+ (R02565, EC 1.2.1.8). Catalysed by aldehyde dehydrogenase family 7 member A1: IL334_007536 (87959666).
  Betaine aldehyde => Betaine. Betaine aldehyde + NADP+ + H2O <=> Betaine + NADPH + 2 H+ (R02566, EC 1.2.1.8). Catalysed by aldehyde dehydrogenase family 7 member A1: IL334_007536.
  Tetrahydrofolate <=> 5,10-Methylenetetrahydrofolate. [Protein]-S8-aminomethyldihydrolipoyllysine + Tetrahydrofolate <=> Dihydrolipoylprotein + 5,10-Methylenetetrahydrofolate + Ammonia (R04125, EC 2.1.2.10). Catalysed by glycine cleavage system T protein (aminomethyltransferase): IL334_000926 (87953057).
  5,10-Methylenetetrahydrofolate => 5-Methyltetrahydrofolate. 5-Methyltetrahydrofolate + NADP+ <=> 5,10-Methylenetetrahydrofolate + NADPH + H+ (R01224, EC 1.5.1.53). Catalysed by methylenetetrahydrofolate reductase (NADPH): IL334_003517 (87955648), IL334_007573 (87959703).
  5,10-Methylenetetrahydrofolate <=> Dihydrofolate. dUMP + 5,10-Methylenetetrahydrofolate <=> Dihydrofolate + dTMP (R02101, EC 2.1.1.45). Catalysed by thymidylate synthase: IL334_001618 (87953749).
  Dihydrofolate <=> Tetrahydrofolate. Tetrahydrofolate + NAD+ <=> Dihydrofolate + NADH + H+ (R00936, EC 1.5.1.3). Catalysed by dihydrofolate reductase: IL334_001564 (87953695).
  Dihydrofolate <=> Tetrahydrofolate. Tetrahydrofolate + NADP+ <=> Dihydrofolate + NADPH + H+ (R00939, EC 1.5.1.3). Catalysed by dihydrofolate reductase: IL334_001564.
  5,10-Methenyltetrahydrofolate => Folinic acid. Folinic acid <=> 5,10-Methenyltetrahydrofolate + H2O (R02300, EC 2.1.2.10). Catalysed by glycine cleavage system T protein (aminomethyltransferase): IL334_000926.
  Folinic acid => 5,10-Methenyltetrahydrofolate. ATP + Folinic acid + H+ <=> ADP + Orthophosphate + 5,10-Methenyltetrahydrofolate (R02301, EC 6.3.3.2). Catalysed by 5-formyltetrahydrofolate cyclo-ligase: IL334_000019 (87952150).
  5,10-Methenyltetrahydrofolate => Tetrahydrofolate. 5'-Phosphoribosylglycinamide + 5,10-Methenyltetrahydrofolate + H2O <=> 5'-Phosphoribosyl-N-formylglycinamide + Tetrahydrofolate (R04326, EC 2.1.2.2). Catalysed by phosphoribosylglycinamide formyltransferase: IL334_000914 (87953045).
  10-Formyltetrahydrofolate <=> Tetrahydrofolate. 10-Formyltetrahydrofolate + 5'-Phosphoribosylglycinamide <=> Tetrahydrofolate + 5'-Phosphoribosyl-N-formylglycinamide (R04325, EC 2.1.2.2). Catalysed by phosphoribosylglycinamide formyltransferase: IL334_000914.
  10-Formyltetrahydrofolate <=> Tetrahydrofolate. 10-Formyltetrahydrofolate + 1-(5'-Phosphoribosyl)-5-amino-4-imidazolecarboxamide <=> Tetrahydrofolate + 1-(5'-Phosphoribosyl)-5-formamido-4-imidazolecarboxamide (R04560, EC 2.1.2.3). Catalysed by phosphoribosylaminoimidazolecarboxamide formyltransferase / IMP cyclohydrolase: IL334_007475 (87959605).
  L-Homocysteine => L-Methionine. S-Methyl-L-methionine + L-Homocysteine <=> 2 L-Methionine (R11063, EC 2.1.1.10). Catalysed by homocysteine S-methyltransferase: IL334_001551 (87953682).
  Folate => Tetrahydrofolate. Tetrahydrofolate + 2 NAD+ <=> Folate + 2 NADH + 2 H+ (R00937, EC 1.5.1.3). Catalysed by dihydrofolate reductase: IL334_001564.
  Folate => Tetrahydrofolate. Tetrahydrofolate + 2 NADP+ <=> Folate + 2 NADPH + 2 H+ (R00940, EC 1.5.1.3). Catalysed by dihydrofolate reductase: IL334_001564.
  Folate <=> Dihydrofolate. Dihydrofolate + NAD+ <=> Folate + NADH + H+ (R02235, EC 1.5.1.3). Catalysed by dihydrofolate reductase: IL334_001564.
  Folate <=> Dihydrofolate. Dihydrofolate + NADP+ <=> Folate + NADPH + H+ (R02236, EC 1.5.1.3). Catalysed by dihydrofolate reductase: IL334_001564.

Other genes on the map
  IL334_002563 (87954694): (RefSeq) glycine dehydrogenase [K00281; EC 1.4.4.2]
  IL334_001953 (87954084): (RefSeq) dihydrolipoyl dehydrogenase [K00382; EC 1.8.1.4]
  IL334_005060 (87957191): (RefSeq) glycine cleavage system H protein [K02437]

Modules complete in this genome
  C1-unit interconversion, eukaryotes (M00141)
  Cysteine biosynthesis, homocysteine + serine => cysteine (M00338)
  Glycine cleavage system (M00621)
